Pathway: Phenazine biosynthesis - Couchioplanes caeruleus
KEGG pathway ccaz00405
Organism: Couchioplanes caeruleus (Prokaryotes > Bacteria > Actinomycetota > Couchioplanes)
Derived from the reference map by orthology, which does not show that the pathway is active here.
Class: Metabolism > Biosynthesis of other secondary metabolites

## Reactions
  Chorismate => 2-Amino-2-deoxyisochorismate. 2-Amino-2-deoxyisochorismate + L-Glutamate <=> Chorismate + L-Glutamine (R08956, EC 2.6.1.86). Catalysed by 2-amino-4-deoxychorismate synthase: COUCH_28315.
